Organism: Triticum aestivum
Source: MapMan bin assignment (PLAZA 5.0) (part 1 of 3)

Primary active (625):
LOC123182327, LOC123095998, LOC123061110, LOC123040777, LOC123078709, LOC123103268, LOC123098232, LOC123136885, LOC100146098, LOC123061797, LOC123106136, LOC123043856, LOC123163987, LOC123113270, LOC123105469, LOC123160030, LOC123137793, LOC101290581, LOC123092213, LOC123180772, LOC123087238, LOC123149306, LOC778410, LOC123058483, TraesCS7B03G0860000,
LOC123127269, LOC123167102, LOC123097844, LOC123172229, LOC123085790, TraesCS2A03G1332800, LOC123191545, LOC123078900, LOC123079015, LOC123105060, LOC123078566, LOC123116845, LOC123187139, LOC123078866, LOC123054383, TraesCS6D03G0205600, LOC123179893, LOC780589, LOC123124435, LOC123061368, LOC123170290, LOC123061272, LOC123139897, TraesCS7B03G0041000, LOC123051199,
LOC123101934, LOC543354, LOC123132648, LOC100136960, LOC123054975, LOC123053241, LOC123085497, LOC123103269, LOC123190818, LOC123148652, LOC123069698, LOC123041871, LOC123179758, LOC123136597, LOC123143369, LOC123078344, LOC123144370, LOC123145147, LOC123078898, LOC123071664, LOC123084887, LOC101290580, LOC123181973, LOC123120084, LOC123120601,
LOC123076804, LOC123071399, LOC123080598, LOC123166663, LOC123062822, LOC123062022, LOC123157967, LOC123060692, LOC123051170, LOC123169633, LOC123113283, LOC123078540, LOC123137033, LOC123043456, LOC123053935, LOC123164267, LOC123052411, LOC123046553, TraesCS1D03G0585800, LOC123069037, TraesCS7B03G0576400, LOC123080924, LOC123046527, LOC123145805, LOC123093647,
LOC123147978, LOC123086989, TraesCS7D03G0260000, LOC123087847, LOC123068988, LOC542957, TraesCS7B03G0905800, LOC123086826, LOC123106463, LOC123147858, LOC123168998, LOC123085773, LOC123111734, LOC123061800, LOC123167041, LOC123165447, LOC123130455, LOC123103068, LOC123151519, TraesCS3B03G1517100, LOC123184450, LOC123136510, LOC123079670, LOC101290578, LOC123079804,
LOC123108292, LOC123043078, LOC123168391, LOC123105602, LOC123169569, LOC123155813, LOC123155875, LOC123148093, LOC123072357, LOC123062786, LOC123092255, LOC123155700, LOC123080222, LOC123170804, LOC123190482, LOC123098463, LOC543149, LOC123063644, TraesCS7A03G0675500, LOC123159999, LOC123148854, LOC123140639, LOC123092558, LOC123077723, LOC123063012,
LOC123061447, LOC123141326, LOC123061790, LOC123149227, LOC123186868, LOC123063740, LOC123144291, LOC123089276, LOC123148330, LOC123048818, LOC123164786, LOC123119037, LOC123171111, LOC123070727, LOC123093652, LOC123159185, LOC123147976, LOC123136626, LOC123072391, LOC123189826, LOC123123104, LOC123121288, LOC123149539, LOC123090523, LOC123182233,
LOC123047168, LOC123169628, LOC123188997, LOC123079654, LOC123138038, LOC123164763, LOC123127300, LOC123190198, LOC123190459, LOC123190262, LOC123143792, LOC123107800, LOC123091284, LOC123137835, LOC123182616, LOC123120491, LOC123054603, LOC123070454, LOC123087859, LOC123159089, LOC123092543, LOC123183985, LOC123105920, TraesCS2A03G0736200, LOC123097548,
LOC123048161, LOC123091218, LOC123190826, LOC123078541, LOC123039876, LOC123093069, LOC123103846, LOC123149800, LOC123040660, LOC123068687, LOC123070097, LOC123098353, LOC123116989, LOC123087462, LOC123061801, LOC123060539, TraesCS5A03G1214300, LOC123065813, LOC123148482, LOC123084005, LOC123054530, LOC123090984, LOC123148481, LOC123149238, LOC123049525,
LOC123180115, LOC123078890, LOC123184464, LOC123180083, LOC123046666, LOC123136948, TraesCS2B03G1129400, TraesCS4B03G0491500, LOC123148528, LOC123087852, LOC123106043, LOC123097849, LOC123144143, LOC123144136, LOC123087958, TraesCS1A03G0866900, LOC123105311, LOC123152207, LOC123181164, LOC123080011, TraesCS3B03G0815800, LOC123168880, LOC123098677, LOC123165967, LOC123153984,
LOC123169635, TraesCS2A03G0021200, LOC123143972, LOC123070093, LOC123172830, LOC123169261, LOC123160618, LOC123168901, LOC123161404, LOC123154606, LOC123179869, LOC123152303, LOC100192131, LOC123070014, LOC123088241, LOC123164011, LOC123171109, LOC123186257, LOC100859939, LOC123093748, LOC123161683, LOC100136970, LOC123086582, LOC123180939, LOC123187512,
LOC123162255, LOC123165123, LOC123181956, LOC123187953, LOC123060920, LOC123085744, LOC123061449, LOC101290576, LOC123062504, LOC123136636, LOC123187175, LOC123111774, LOC123150949, LOC123107189, LOC123093796, LOC123151843, LOC123190378, LOC123045653, LOC123098982, LOC123054217, LOC123111450, LOC123087589, LOC123058514, LOC123146198, LOC123168024,
LOC123160241, TraesCS1A03G0624700, LOC123043350, LOC123153056, LOC123065559, LOC123060484, LOC543450, LOC123132584, LOC123048410, LOC123132401, LOC542790, LOC123039083, LOC123042727, LOC123057629, LOC123064520, LOC123106210, LOC123055218, LOC123171223, LOC100146092, LOC123106604, LOC123114528, LOC123091144, LOC123124952, LOC123062645, LOC123139944,
LOC123113360, LOC123122871, LOC123103263, LOC123079134, LOC123062582, TraesCS5A03G0324800, LOC123103584, LOC123039877, LOC123156111, LOC123071314, LOC123117631, LOC123132519, LOC123125563, LOC123132196, LOC123045258, TraesCS2A03G0263100, LOC123045408, LOC123164996, LOC123155927, LOC123120592, LOC123118639, LOC123138732, LOC123054531, LOC123144002, LOC123189417,
LOC123063406, LOC123122355, LOC123069284, LOC100146089, LOC123121801, LOC123180881, LOC123180583, LOC123160776, LOC100146099, LOC123185628, LOC123182615, LOC123124022, LOC123077560, LOC123152286, LOC123122009, LOC123111447, LOC101290579, LOC123060732, LOC123041547, LOC123085486, LOC123124951, LOC123047027, LOC123162884, LOC123166574, LOC123162689,
LOC123047536, LOC123105847, LOC123168048, LOC123123241, LOC123159822, LOC123187007, LOC123070092, LOC123121335, LOC123132560, LOC123048378, LOC123119579, LOC123093200, LOC123150751, LOC123051579, LOC123130330, LOC100146088, LOC123164547, LOC100146091, LOC123136489, LOC123098689, LOC123084694, LOC123119265, LOC123063631, LOC123182448, LOC123123909,
LOC123144402, LOC123120145, LOC123155550, LOC123051729, LOC123168693, LOC123062516, LOC123164597, LOC100286396, LOC123077617, LOC123168988, LOC123144109, LOC123166062, LOC123185681, LOC123078897, LOC123092966, LOC123093963, LOC123125538, LOC123110565, LOC123070476, LOC123184170, LOC123151070, LOC123070122, LOC123061782, TraesCS1D03G0829500, LOC123058373,
LOC123098640, LOC123164432, LOC123160180, LOC123051079, LOC123069031, LOC123079132, LOC123085291, LOC123158100, TraesCS1D03G0385700, LOC123046664, LOC123122772, LOC123136729, LOC123148648, LOC123077808, LOC123104247, LOC123128786, LOC123055613, LOC123050235, LOC123157259, LOC123060489, LOC123090918, LOC123113577, LOC123123425, LOC123063376, LOC123182681,
LOC123092231, TraesCS4D03G0436300, LOC123070475, LOC123090728, LOC123148021, LOC123127325, LOC123164829, LOC123157636, LOC123041967, LOC123156168, LOC123070472, TraesCS3D03G0814900, TraesCS6B03G0366500, LOC123127207, LOC123071468, LOC123070878, TraesCS7A03G0748800, LOC123157943, LOC123165510, LOC123071334, TraesCS1B03G0713800, LOC123098046, LOC123150179, LOC123053091, LOC123162874,
LOC123042849, LOC123046369, LOC123064161, LOC123190579, TraesCS7B03G0040800, LOC123069100, LOC123154289, LOC123054967, TraesCS4D03G0167000, LOC123093366, LOC123093031, LOC123150178, TraesCS7B03G0042800, LOC123084701, LOC123068245, LOC123053525, LOC123190379, LOC123067897, LOC123162512, TraesCS7D03G0259800, LOC123096478, LOC123044590, LOC123098315, LOC123060448, LOC123147382,
LOC123070611, LOC123180349, LOC123062023, TraesCS2D03G0233700, LOC123155642, TraesCS1D03G0814400, LOC123140750, LOC123150032, LOC123188249, LOC123161408, LOC123077558, LOC123144208, LOC123086659, LOC123048160, LOC123188083, LOC123172857, LOC123165202, LOC123168255, LOC123148211, LOC123097862, LOC123160996, LOC123070264, LOC100146090, LOC123043308, LOC123101933,
LOC123084995, LOC123129020, LOC123070377, LOC123096403, LOC123112279, TraesCS6B03G1110800, LOC123097594, LOC123136805, LOC123111250, LOC123110690, LOC123090361, LOC123097569, LOC123046968, LOC123093549, LOC123049839, LOC123055344, LOC123150177, LOC123061742, LOC123156109, LOC123054314, LOC123092528, LOC123149496, LOC123190109, LOC123182469, LOC123120346,
LOC123148332, LOC123148002, LOC123106656, LOC123112277, LOC123155549, LOC123092751, LOC123085507, LOC123096263, LOC123044273, LOC123043187, LOC123102388, LOC123140778, LOC123093415, LOC123112507, LOC100037605, LOC123054858, LOC123165476, LOC123147588, LOC123145927, LOC123160144, LOC123078182, LOC123102426, LOC123152986, LOC123080631, LOC123113256,
LOC123164433, LOC123182012, LOC123095732, LOC123108468, LOC123132414, LOC123160462, LOC123111034, LOC123094251, LOC123165727, LOC123154115, LOC123069201, LOC123148233, LOC123047161, LOC123087242, LOC123116003, LOC123071904, LOC123159221, LOC123085027, LOC123044534, LOC123182680, LOC101290577, LOC123157969, LOC123164292, LOC123190289, LOC123169079,
LOC123158852, LOC123144338, LOC123172665, LOC123188338, LOC123078834, LOC123133819, LOC123055100, LOC123148034, TraesCS3A03G1216600, LOC123099030, LOC123081050, LOC123116326, LOC123154925, LOC123182874, LOC123110864, LOC123096748, LOC123133948, LOC123043720, LOC123105061, LOC123051202, LOC123096149, LOC123128053, LOC123132551, LOC123104992, LOC123060714

Carrier-mediated (3027):
LOC123040206, LOC123049948, LOC123128117, LOC123163736, LOC123149838, LOC123072240, LOC123072138, LOC123127575, LOC123162977, LOC123182006, LOC123041135, LOC100125681, LOC123062655, LOC101290644, LOC123060034, LOC123180792, LOC123045113, LOC123083772, TraesCS6B03G0895200, LOC123104453, LOC123104816, LOC123074542, LOC123049681, LOC123161591, LOC123075072,
LOC123159588, LOC123044084, LOC123072609, LOC123176327, LOC123112437, LOC123047349, LOC123083152, LOC123047135, LOC123188427, TraesCS2A03G1033500, LOC123046381, LOC123093459, LOC123156692, LOC123082300, LOC123129470, LOC123153571, LOC123065545, TraesCS2A03G0811500, LOC123068689, LOC123134380, LOC123071660, LOC123128726, LOC123042796, LOC123181167, LOC123185944,
LOC123138278, TraesCS4A03G0154400, LOC123190183, LOC123085233, LOC123079912, LOC123091297, LOC123046077, LOC123040470, LOC123191063, LOC123044462, LOC123045632, LOC123100426, LOC123121058, LOC123186394, LOC123189108, LOC123140790, LOC123102709, LOC123046064, LOC123117523, LOC123182185, LOC123189627, LOC123093503, LOC123146943, LOC123046044, LOC123162744,
LOC123152224, LOC123044655, LOC123052284, LOC123088087, LOC123140686, LOC123082275, LOC123112073, LOC123046496, LOC123094089, LOC123088297, LOC123080792, LOC123159105, LOC123105025, LOC123123560, LOC100682483, LOC123121594, LOC123050796, LOC123169510, LOC123141668, LOC123167224, TraesCS7D03G1066300, LOC123169177, LOC123055259, LOC123054368, LOC123189851,
LOC123061039, LOC123141672, LOC123094486, LOC123041324, LOC123085539, LOC123043070, LOC123165640, LOC123069500, LOC123086647, LOC123148933, LOC123150467, LOC123128931, LOC123089412, LOC123046448, LOC123045873, LOC123124429, LOC123160797, LOC123072212, LOC123055251, LOC123180669, LOC123051820, LOC123169850, LOC123102837, LOC123098394, LOC123185777,
TraesCS5B03G0818400, LOC123122556, LOC123087275, LOC123181413, LOC123189107, LOC123131826, LOC123077389, LOC123078534, LOC123162973, LOC123047548, LOC123137006, LOC123165308, LOC123088316, LOC123187320, LOC123102711, LOC123066026, LOC123106626, LOC542864, LOC542868, LOC123100446, TraesCS5D03G0725400, TraesCS1A03G0819000, LOC123072606, LOC123166832, LOC543406,
LOC123114944, LOC123071626, LOC123068525, LOC123046264, LOC123053596, LOC123071464, LOC123112487, LOC123099963, LOC123134654, LOC123162663, LOC123049699, LOC123133274, LOC123045264, LOC123045669, LOC123050189, LOC123169957, LOC123111826, LOC123078199, LOC123120041, LOC123052532, LOC123057968, LOC123059473, LOC123077584, LOC123147448, LOC123169878,
LOC123069242, LOC123112332, LOC123114024, LOC123096113, LOC123147220, LOC123058591, LOC123115599, LOC123116307, LOC123052548, LOC123145318, LOC123185552, LOC123088089, LOC123128704, LOC123045863, LOC123098082, LOC123169199, LOC123041907, LOC123094849, LOC123113063, TraesCS1B03G0550400, LOC123134090, LOC123110231, LOC100136969, TraesCS6A03G0830600, TraesCS7A03G0066400,
LOC123160396, LOC123141880, LOC123095921, LOC123104866, LOC123121863, LOC123046194, LOC123111268, TraesCS2D03G1216600, LOC123053493, LOC123130031, LOC123054226, LOC123162561, LOC123138851, LOC123124744, LOC123084948, LOC123082544, LOC123154833, LOC123092862, TraesCS2D03G1341200, LOC123148001, LOC123186217, LOC123170253, LOC123093816, LOC123182279, LOC123138023,
LOC123099085, LOC123087018, LOC123158021, TraesCS7B03G1285600, LOC123187121, LOC123046141, LOC123119624, LOC123058218, LOC123067272, LOC123111072, LOC123077202, LOC123093103, LOC123086502, LOC123133335, TraesCS5B03G1036800, LOC123096405, LOC123121258, LOC123159889, LOC123151614, LOC123158963, LOC123062457, LOC123122258, LOC123114045, LOC123182008, LOC123177772,
LOC123158317, LOC123171196, LOC123151364, LOC123180334, LOC123154907, LOC123083441, LOC123057736, LOC123089301, LOC123147983, LOC123085118, LOC123151080, LOC123089368, LOC123062751, LOC123094196, LOC123123538, LOC123129128, LOC123091332, LOC123046598, LOC123145331, LOC123103923, LOC123123531, LOC123062642, LOC123088141, LOC123116532, LOC123169682,
LOC123164344, LOC123083257, LOC123128216, LOC123157079, LOC123137577, LOC123123629, LOC123064745, LOC123113342, LOC123126461, LOC123128842, LOC123063588, LOC543080, LOC123133101, LOC123141673, LOC123186052, LOC123122729, LOC123169204, LOC123053752, LOC123190340, LOC123176070, LOC123141574, LOC123078202, LOC123102401, LOC123165248, TraesCS4A03G0505900,
LOC123086915, LOC123125123, LOC123068267, LOC123071189, LOC123166756, LOC123124364, LOC123099795, LOC123065336, LOC123164398, LOC123063269, TraesCS7D03G0632700, LOC123060047, LOC123054948, LOC123150258, LOC123112699, TraesCSU03G0159500, LOC123068823, LOC123144824, LOC123085125, LOC123163698, LOC123051689, LOC123071092, LOC123043823, LOC123103203, LOC123107643,
LOC123150068, LOC123062756, LOC123052425, LOC123170366, LOC123125331, LOC123111134, LOC123092519, LOC123111010, LOC123149065, LOC123039788, TraesCS4B03G0795400, LOC123128298, LOC123067469, LOC123149610, LOC123144464, LOC123106143, LOC123160434, LOC123053152, LOC123062955, LOC123172400, LOC123096304, LOC123182773, LOC123119879, LOC123112197, LOC123043299,
LOC123182197, LOC123102567, LOC123155680, TraesCS6B03G1064800, LOC123160178, LOC123052704, LOC123135349, LOC123071879, LOC123041932, LOC123092495, LOC123164649, LOC123191548, LOC123053737, LOC123128084, LOC123114194, LOC123181505, LOC123085093, LOC123085332, LOC123185574, LOC123107642, TraesCS1B03G1027000, LOC123165078, LOC123165583, LOC123040161, LOC123104230,
LOC123154054, LOC123181683, LOC123098781, LOC123176824, LOC123091013, LOC123134816, LOC123152063, LOC123040471, LOC123188266, LOC123103635, LOC123077833, LOC123103485, LOC123053838, LOC123055423, LOC123128042, LOC123106700, LOC123103681, LOC123169010, LOC123116310, LOC123071698, LOC123061125, LOC123128568, LOC123104934, LOC123182124, LOC123158494,
LOC123088454, LOC123174144, LOC123079813, LOC123101853, LOC123082414, TraesCS3A03G0902700, LOC123075906, LOC123054889, LOC123111426, LOC123071434, LOC123078872, LOC123055324, LOC123137913, LOC123169418, LOC123086308, LOC123094531, LOC123059336, LOC123062948, LOC123042577, LOC123092952, TraesCS5A03G1144600, LOC123097535, LOC123061753, LOC123061194, LOC123189397,
LOC123078653, TraesCS3B03G1027700, LOC123106995, LOC123045858, LOC123169231, TraesCS6B03G1305500, LOC123111399, LOC123092709, LOC123189610, LOC123069647, LOC123186620, LOC123089507, LOC123069936, LOC123190234, LOC123137464, TraesCS2A03G0305000, LOC123086868, LOC123182085, TraesCS4A03G1031000, LOC123189048, LOC123110873, LOC123085378, LOC123060753, LOC123133380, LOC123152478,
LOC123137816, LOC123041934, LOC123135076, LOC123046547, LOC123145677, LOC123125203, LOC123167750, LOC123115699, LOC123130789, LOC123049328, LOC123189433, LOC123051575, LOC123045161, LOC123045664, LOC123116232, LOC123041674, LOC123139970, LOC123087623, LOC123069959, LOC123176664, LOC123158985, LOC123113027, LOC123053939, LOC123090940, LOC123069113,
LOC123137752, LOC123134352, LOC123167177, LOC123146373, TraesCS4B03G0124400, TraesCS6A03G0855900, LOC123139608, LOC123071920, LOC123182349, LOC123106088, LOC123169593, LOC123124211, LOC123060846, LOC123042248, LOC123171339, TraesCS2D03G1178800, LOC100415856, LOC123077010, LOC123152719, LOC123102540, LOC123160327, LOC123089765, LOC123100355, LOC123052966, LOC123076827,
LOC123191629, LOC123112868, LOC123092848, LOC123094109, TraesCS6A03G1045800, LOC123129743, LOC123162470, LOC123048313, LOC123151312, LOC123055395, LOC123131741, LOC123102422, LOC123188836, LOC123164425, LOC123051957, LOC123136806, LOC123070842, LOC123042373, TraesCSU03G0260800, LOC123090998, LOC123093713, LOC123091591, LOC123140798, LOC123123513, LOC123070395,
LOC123076393, LOC123077583, LOC123150698, LOC123105757, LOC123167024, LOC123175425, TraesCS7A03G1001100, LOC123146382, LOC123130030, LOC123119738, LOC123125360, TraesCS6B03G0578100, LOC123166331, LOC123057948, LOC123061058, TraesCS2A03G0087100, LOC123158179, LOC123141676, LOC542838, LOC123127330, LOC123108241, LOC123110755, LOC100136968, LOC123130175, LOC123152588,
LOC123156531, LOC123090575, LOC123105708, LOC123042481, LOC123167101, LOC123053482, LOC123180318, LOC123060286, LOC123100425, LOC123100594, LOC123160732, LOC123164691, LOC123121783, LOC123189847, LOC123077391, LOC123128558, LOC123054287, LOC123182937, LOC123042769, LOC123104184, LOC123098958, LOC123095567, LOC123116257, LOC123082985, LOC123062653,
LOC123059915, TraesCS6B03G0905400, LOC123049991, LOC123113871, LOC123066582, LOC123138067, LOC123147800, LOC123113074, LOC123099568, LOC123059615, LOC123040150, LOC123134376, LOC123161143, TraesCS1A03G0529400, LOC123145290, LOC123040152, LOC123119790, LOC123137714, LOC123107103, LOC123147576, LOC123186927, LOC123120790, LOC123151303, LOC123106126, LOC123113953,
LOC123107367, LOC123130910, LOC123167789, LOC100136990, LOC123123449, LOC123170327, TraesCS4B03G0702800, LOC123137886, LOC123136036, LOC123061687, LOC123110731, LOC123090477, TraesCS7B03G0175400, LOC123186462, LOC123056668, LOC123041084, LOC123136823, LOC123072773, LOC123136896, LOC123148143, LOC123069654, LOC123190276, LOC123148110, LOC123071584, LOC123063026,
LOC123106253, LOC123070159, LOC123085400, LOC123093121, LOC123148375, LOC123085185, LOC123120490, LOC123094877, LOC123128390, LOC123078131, LOC123080482, LOC123133103, LOC123188522, LOC123110874, LOC123080137, LOC123062117, LOC123191169, LOC123110032, LOC123063027, LOC123140806, LOC123115986, LOC123149825, LOC123132600, LOC123082683, LOC123133272,
LOC123090753, LOC123186214, LOC123060914, LOC123160107, LOC123075054, LOC123118313, LOC123123254, LOC123062946, LOC123113004, LOC123102158, LOC123149535, LOC123146075, LOC123108240, LOC123051559, LOC123152186, LOC123160413, LOC123076484, LOC123164320, LOC123160157, LOC123108447, LOC123113866, LOC123088298, LOC123191246, LOC123050498, LOC123104848,
LOC123130703, LOC123046258, LOC123140805, LOC123146711, LOC123054887, LOC123164306, LOC123104404, LOC123075578, LOC123091647, LOC123086740, LOC123096552, LOC123156982, LOC123042818, LOC543444, LOC123041574, LOC123070213, LOC123180177, LOC123052858, LOC123127378, LOC123046790, LOC123070384, LOC123163153, LOC123087428, LOC123059125, LOC123167801,
LOC123113101, LOC123149532, LOC123126621, LOC123124613, LOC123125699, LOC123074685, LOC123093043, LOC123122743, LOC123098744, LOC123041212, LOC123144455, LOC123062788, LOC123180948, LOC123071474, LOC123123808, LOC123053026, LOC123072804, LOC101290670, TraesCS5A03G0509800, LOC123111539, LOC123049946, LOC123053750, LOC123078667, LOC123162480, LOC123099385,
TraesCS1B03G0944700, LOC123160597, TraesCS1D03G0646900, LOC123186323, LOC123090042, LOC123184364, LOC123114037, LOC123089595, LOC123113952, LOC123186548, LOC123079408, LOC123109925, LOC123123529, LOC123063478, TraesCS6D03G0800400, LOC123062749, LOC123058743, LOC123120147, LOC123183246, LOC123049468, LOC123165405, LOC123167242, LOC123145040, LOC123141400, TraesCSU03G0243700,
LOC123079629, LOC123092199, LOC123058851, LOC123050190, LOC123146236, LOC123062752, LOC123081575, LOC123170817, LOC123131057, LOC123155025, LOC123115725, LOC123060726, LOC123147942, LOC123180288, LOC123051112, LOC123159888, LOC123129334, LOC123165786, LOC123151714, LOC123154157, LOC123134604, LOC123071820, LOC123141760, LOC123102581, TraesCS7D03G1161100,
LOC123161246, LOC123180883, LOC123060513, LOC123137467, LOC123066522, LOC123168381, LOC123047450, LOC123047550, LOC123184336, LOC123052322, LOC123098389, LOC123103100, TraesCS1A03G0174900, LOC123106669, LOC123044359, LOC123095812, LOC123136113, TraesCS7A03G0836800, LOC123100534, LOC123161910, LOC123145625, LOC123167407, LOC123153672, LOC123189065, LOC123140688,
LOC123043948, LOC123144412, LOC123046902, LOC123189253, LOC123108304, LOC123163039, LOC123043772, LOC123077748, LOC123107483, LOC100682458, LOC123152068, LOC123139607, LOC123079911, LOC123184597, TraesCS6D03G0076000, LOC123160807, LOC123048932, LOC123134471, LOC123058502, LOC123044767, LOC123148662, LOC123088279, LOC123145066, LOC123191367, LOC123071821,
LOC123186141, LOC123124115, LOC123123387, LOC123049382, LOC123108252, LOC123050557, LOC123167448, LOC123099164, LOC123125095, LOC123053957, LOC123050419, LOC123168816, LOC123051644, LOC123147015, LOC123170521, LOC123106558, LOC123077812, LOC123049875, LOC543347, LOC123145691, LOC123084900, LOC123095968, LOC123077017, LOC123045879, LOC123149222

MapMan bin: Solute transport
Identifier: 24
Child terms with annotated genes: Solute transport > primary active transport (625); Solute transport > carrier-mediated transport (3027); Solute transport > channels (572); Solute transport > porins (42)
